Organism: Vibrio anguillarum. Proteins placed by automatic annotation (unreviewed entries).

Sub-pathway: D-fructose 6-phosphate from N-acetylneuraminate
Step 2 of 5: N-acylmannosamine kinase (EC 2.7.1.60). Genes: nanK (DYL72_11640, A0A289GAG7)
  an N-acyl-D-mannosamine + ATP = an N-acyl-D-mannosamine 6-phosphate + ADP + H(+) [RHEA:23832]
Step 3 of 5: N-acylglucosamine-6-phosphate 2-epimerase (EC 5.1.3.9). Genes: nanE (DYL72_11645, A0A7U5N8E6)
  an N-acyl-D-glucosamine 6-phosphate = an N-acyl-D-mannosamine 6-phosphate [RHEA:23932]
Step 5 of 5: glucosamine-6-phosphate deaminase (EC 3.5.99.6). Genes: nagB (DYL72_16775, A0A289GEI1)
  alpha-D-glucosamine 6-phosphate + H2O = beta-D-fructose 6-phosphate + NH4(+) [RHEA:12172]

Pathway: N-acetylneuraminate degradation (amino-sugar metabolism) in Vibrio anguillarum.
